# Vesicle trafficking > Golgi-ER retrograde trafficking > protein cargo receptor activities > cargo receptor (ERV-B)

Organism: Beta vulgaris
Source: MapMan bin assignment (PLAZA 5.0)

Genes assigned to this bin (1):
- EL10Ac9g22888

Identifier: 22.2.2.2
Parent bin: Vesicle trafficking > Golgi-ER retrograde trafficking > protein cargo receptor activities
